EMBL GEMs Sphingomonas wittichii RW1: Tyrosine, Tryptophan, and Phenylalanine Metabolism
Organism: Sphingomonas wittichii RW1
19 reactions and 25 genes.
The model file names no subsystems; reactions are grouped by the subsystem or pathway that their identifiers have in BiGG, VMH, KEGG or MetaCyc, so a group may be only a fragment of its pathway.

- D-Erythrose 4-phosphate + H2O + Phosphoenolpyruvate -> 2-Dehydro-3-deoxy-D-arabino-heptonate 7-phosphate + Phosphate in the cytosol. 3-deoxy-D-arabino-heptulosonate 7-phosphate synthetase (EC 2.5.1.54), encoded by WP_011951238.1.
- 2-Dehydro-3-deoxy-D-arabino-heptonate 7-phosphate -> 3-Dehydroquinate + Phosphate in the cytosol. 3-dehydroquinate synthase (EC 4.2.3.4), encoded by WP_011950860.1.
- 3-Dehydroquinate -> 3-Dehydroshikimate + H2O in the cytosol. 3-dehydroquinate dehydratase, irreversible (EC 4.2.1.10), encoded by WP_041379415.1.
- 3-Dehydroshikimate + H+ + NADPH <-> NADP+ + Shikimate in the cytosol. Shikimate dehydrogenase (EC 1.1.1.282), encoded by WP_012049033.1.
- ATP + Shikimate -> ADP + H+ + Shikimate 5-phosphate in the cytosol. Shikimate kinase (EC 2.7.1.71), encoded by WP_029994987.1.
- Phosphoenolpyruvate + Shikimate 5-phosphate <-> 5-O-(1-Carboxyvinyl)-3-phosphoshikimate + Phosphate in the cytosol. 3-phosphoshikimate 1-carboxyvinyltransferase (EC 2.5.1.19), encoded by WP_041379260.1.
- 5-O-(1-Carboxyvinyl)-3-phosphoshikimate -> Chorismate + Phosphate in the cytosol. Chorismate synthase (EC 4.2.3.5), encoded by WP_012050943.1.
- Chorismate + L-Glutamine -> Anthranilate + L-Glutamate + H+ + Pyruvate in the cytosol. Anthranilate synthase (EC 4.1.3.27), encoded by WP_012048568.1 or (WP_012048568.1 and WP_029548558.1).
- Anthranilate + 5-Phospho-alpha-D-ribose 1-diphosphate -> Diphosphate + N-(5-Phospho-D-ribosyl)anthranilate in the cytosol. Anthranilate phosphoribosyltransferase (EC 2.4.2.18), encoded by WP_012049416.1.
- N-(5-Phospho-D-ribosyl)anthranilate -> 1-(2-Carboxyphenylamino)-1-deoxy-D-ribulose 5-phosphate in the cytosol. Phosphoribosylanthranilate isomerase (irreversible) (EC 5.3.1.24), encoded by WP_012048933.1.
- 1-(2-Carboxyphenylamino)-1-deoxy-D-ribulose 5-phosphate + H+ -> C'-(3-Indolyl)-glycerol 3-phosphate + CO2 + H2O in the cytosol. Indole-3-glycerol-phosphate synthase (EC 4.1.1.48), encoded by WP_012049410.1.
- C'-(3-Indolyl)-glycerol 3-phosphate + L-Serine -> Glyceraldehyde 3-phosphate + H2O + L-Tryptophan in the cytosol. Tryptophan synthase (indoleglycerol phosphate) (EC 4.2.1.20), encoded by WP_012048934.1 and WP_012048935.1.
- C'-(3-Indolyl)-glycerol 3-phosphate -> Glyceraldehyde 3-phosphate + Indole in the cytosol. Tryptophan synthase (indoleglycerol phosphate) (EC 4.2.1.20), encoded by WP_012048935.1.
- Indole + L-Serine -> H2O + L-Tryptophan in the cytosol. Tryptophan synthase (indole) (EC 4.2.1.20), encoded by WP_012048934.1.
- 2-Oxoglutarate + L-Phenylalanine <-> L-Glutamate + Phenylpyruvate in the cytosol. Phenylalanine transaminase (EC 2.6.1.9), encoded by WP_011951610.1 or WP_012048908.1 or WP_012048926.1 or WP_012049736.1 or WP_012050261.1 or WP_012050350.1 or WP_012050477.1 or WP_012050898.1.
- 2-Oxoglutarate + L-Tyrosine <-> 3-(4-Hydroxyphenyl)pyruvate + L-Glutamate in the cytosol. Tyrosine transaminase (EC 2.6.1.1, 2.6.1.5, 2.6.1.57), encoded by WP_011951610.1 or WP_012048908.1 or WP_012048926.1 or WP_012049736.1 or WP_012050350.1 or WP_012050477.1 or WP_012050898.1.
- Chorismate -> Prephenate in the cytosol. Chorismate mutase (EC 5.4.99.5), encoded by WP_012049634.1.
- NAD+ + Prephenate -> 3-(4-Hydroxyphenyl)pyruvate + CO2 + NADH in the cytosol. Prephenate dehydrogenase (EC 1.3.1.12), encoded by WP_012049207.1 or WP_012049634.1 or WP_041379260.1.
- H+ + Prephenate -> CO2 + H2O + Phenylpyruvate in the cytosol. Prephenate dehydratase (EC 4.2.1.91), encoded by WP_012050861.1.

Genes: WP_012049416.1, WP_012048568.1, WP_029548558.1, WP_012049634.1, WP_012050943.1, WP_011951238.1, WP_011950860.1, WP_041379415.1, WP_012049410.1, WP_011951610.1, WP_012048908.1, WP_012048926.1, WP_012049736.1, WP_012050261.1, WP_012050350.1, WP_012050477.1, WP_012050898.1, WP_012049207.1, WP_041379260.1, WP_012050861.1, WP_012048933.1, WP_012049033.1, WP_029994987.1, WP_012048934.1, WP_012048935.1